Organism: Vanilla planifolia
Source: MapMan bin assignment (PLAZA 5.0)

Genes assigned to this bin (1):
- HPP92_004723

MapMan bin: Protein translocation > mitochondrion > outer mitochondrion membrane SAM insertion system > component Metaxin
Identifier: 23.2.2.2
Parent bin: Protein translocation > mitochondrion > outer mitochondrion membrane SAM insertion system
